Organism: Coffea canephora
Source: MapMan bin assignment (PLAZA 5.0)

Genes assigned to this bin (2):
- Cc02_g33900
- Cc04_g16220

MapMan bin: External stimuli response > pathogen > effector-triggered immunity (ETI) network > EDS1-PAD4/SAG101 signalling heterodimers > component EDS1
Identifier: 26.9.2.4.1
Parent bin: External stimuli response > pathogen > effector-triggered immunity (ETI) network > EDS1-PAD4/SAG101 signalling heterodimers
